Siroheme biosynthesis in Robiginitalea myxolifaciens

Class: Porphyrin-containing compound metabolism. Proteins placed by automatic annotation (unreviewed entries).

Sub-pathway: sirohydrochlorin from precorrin-2
Step 1 of 1: precorrin-2 dehydrogenase (EC 1.3.1.76). Genes: SAMN04490243_0521 (A0A1I6FRS9)
  precorrin-2 + NAD(+) = sirohydrochlorin + NADH + 2 H(+) [RHEA:15613]
